# Glycine, serine and threonine metabolism - Kaistella faecalis
KEGG pathway cfae00260
Organism: Kaistella faecalis (Prokaryotes > Bacteria > Bacteroidota > Kaistella)
The steps and any description are KEGG's general ones. This genome's genes are matched to them by orthology.
Class: Metabolism > Amino acid metabolism

Glycine cleavage system (module M00621, complete in this genome):
Step 1: Glycine + Lipoylprotein <=> [Protein]-S8-aminomethyldihydrolipoyllysine + CO2 (R03425, EC 1.4.4.2). Catalysed by glycine cleavage system P protein (glycine dehydrogenase): gcvP (LL667_11855).
Step 2: [Protein]-S8-aminomethyldihydrolipoyllysine + Tetrahydrofolate <=> Dihydrolipoylprotein + 5,10-Methylenetetrahydrofolate + Ammonia (R04125, EC 2.1.2.10). Catalysed by glycine cleavage system T protein (aminomethyltransferase): gcvT (LL667_10135).
Step 3: Dihydrolipoylprotein => Lipoylprotein. Dihydrolipoylprotein + NAD+ <=> Lipoylprotein + NADH + H+ (R03815, EC 1.8.1.4). Catalysed by dihydrolipoyl dehydrogenase: lpdA (LL667_02215), lpdA (LL667_12075).
Step 4: From the substrate of step 2: Glycine + Tetrahydrofolate => Ammonia + 5,10-Methylenetetrahydrofolate. Glycine + Tetrahydrofolate + NAD+ <=> 5,10-Methylenetetrahydrofolate + Ammonia + CO2 + NADH + H+ (R01221, EC 1.4.1.27). Catalysed by glycine cleavage system P protein (glycine dehydrogenase): gcvP; dihydrolipoyl dehydrogenase: lpdA; glycine cleavage system T protein (aminomethyltransferase): gcvT; glycine cleavage system H protein: gcvH (LL667_03805).

Cysteine biosynthesis, homocysteine + serine => cysteine (module M00338, complete in this genome):
Step 1: L-Serine + L-Homocysteine => L-Cystathionine. L-Serine + L-Homocysteine <=> L-Cystathionine + H2O (R01290, EC 4.2.1.22). Catalysed by cystathionine beta-synthase: LL667_00715, LL667_03050.
Step 2: L-Cystathionine <=> L-Cysteine. L-Cystathionine + H2O <=> L-Cysteine + Ammonia + 2-Oxobutanoate (R01001, EC 4.4.1.1). Catalysed by cystathionine gamma-lyase: LL667_03670.

Serine biosynthesis, glycerate-3P => serine (module M00020, partly present):
Step 1: 3-Phospho-D-glycerate <=> 3-Phosphonooxypyruvate. 3-Phospho-D-glycerate + NAD+ <=> 3-Phosphonooxypyruvate + NADH + H+ (R01513, EC 1.1.1.95). Catalysed by D-3-phosphoglycerate dehydrogenase / 2-oxoglutarate reductase: LL667_07745, LL667_10150, LL667_12105.
Step 2: 3-Phosphonooxypyruvate <=> O-Phospho-L-serine. O-Phospho-L-serine + 2-Oxoglutarate <=> 3-Phosphonooxypyruvate + L-Glutamate (R04173, EC 2.6.1.52). Catalysed by phosphoserine aminotransferase: serC (LL667_12110).
Step 3: O-Phospho-L-serine => L-Serine. Reaction R00582. No gene is listed for this step.

Further reactions:
- L-Aspartate => 4-Phospho-L-aspartate. ATP + L-Aspartate <=> ADP + 4-Phospho-L-aspartate (R00480, EC 2.7.2.4). Catalysed by aspartate kinase: LL667_09280.
- 4-Phospho-L-aspartate => L-Aspartate 4-semialdehyde. L-Aspartate 4-semialdehyde + Orthophosphate + NADP+ <=> 4-Phospho-L-aspartate + NADPH + H+ (R02291, EC 1.2.1.11). Catalysed by aspartate-semialdehyde dehydrogenase: LL667_05920.
- Glycine <=> L-Serine. 5,10-Methylenetetrahydrofolate + Glycine + H2O <=> Tetrahydrofolate + L-Serine (R00945, EC 2.1.2.1). Catalysed by glycine hydroxymethyltransferase: LL667_08880.
- L-Serine => Pyruvate. L-Serine <=> Pyruvate + Ammonia (R00220, EC 4.3.1.17). Catalysed by L-serine dehydratase: LL667_01535.
- L-Threonine <=> Glycine. L-Threonine <=> Glycine + Acetaldehyde (R00751, EC 4.1.2.48). Catalysed by threonine aldolase: LL667_06080.
- Glycine <=> L-2-Amino-3-oxobutanoic acid. Acetyl-CoA + Glycine <=> CoA + L-2-Amino-3-oxobutanoic acid (R00371, EC 2.3.1.29). Catalysed by glycine C-acetyltransferase: LL667_00710, kbl (LL667_10990).
- Glycine <=> L-Allothreonine. L-Allothreonine <=> Glycine + Acetaldehyde (R06171, EC 4.1.2.48). Catalysed by threonine aldolase: LL667_06080.
- L-Serine => L-Cysteine. L-Serine + Hydrogen sulfide <=> L-Cysteine + H2O (R00891, EC 4.2.1.22). Catalysed by cystathionine beta-synthase: LL667_00715, LL667_03050.
- L-Serine => Phosphatidylserine. CDP-diacylglycerol + L-Serine <=> CMP + Phosphatidylserine (R01800, EC 2.7.8.8). Catalysed by CDP-diacylglycerol---serine O-phosphatidyltransferase: LL667_03160.
- L-Serine => L-Tryptophan. L-Serine + Indoleglycerol phosphate <=> L-Tryptophan + D-Glyceraldehyde 3-phosphate + H2O (R02722, EC 4.2.1.20). Catalysed by tryptophan synthase alpha chain: trpA (LL667_01665); tryptophan synthase beta chain: trpB (LL667_01670).
- 2-Phospho-D-glycerate <=> 3-Phospho-D-glycerate (R01518, EC 5.4.2.12). Catalysed by 2,3-bisphosphoglycerate-independent phosphoglycerate mutase: gpmI (LL667_00860).

Modules complete in this genome:
- Cysteine biosynthesis, homocysteine + serine => cysteine (M00338)
- Glycine cleavage system (M00621)
